# Phenylalanine, tyrosine and tryptophan biosynthesis - Roseiflexus castenholzii
KEGG pathway rca00400
Organism: Roseiflexus castenholzii (Prokaryotes > Bacteria > Chloroflexota > Roseiflexus)
Projected from a reference pathway through KEGG orthologs, so not all of it need apply to this organism.
Class: Metabolism > Amino acid metabolism

## Tryptophan biosynthesis, chorismate => tryptophan (module M00023, complete in this genome)
1) Chorismate => Anthranilate. Chorismate + Ammonia <=> Anthranilate + Pyruvate + H2O (R00985, EC 4.1.3.27). Catalysed by anthranilate synthase component I: Rcas_2156; anthranilate synthase component II: Rcas_2155. Alternatively: Chorismate + L-Glutamine <=> Anthranilate + Pyruvate + L-Glutamate (R00986, EC 4.1.3.27). Catalysed by anthranilate synthase component I: Rcas_2156; anthranilate synthase component II: Rcas_2155.
2) Anthranilate <=> N-(5-Phospho-D-ribosyl)anthranilate. N-(5-Phospho-D-ribosyl)anthranilate + Diphosphate <=> Anthranilate + 5-Phospho-alpha-D-ribose 1-diphosphate (R01073, EC 2.4.2.18). Catalysed by anthranilate phosphoribosyltransferase: Rcas_2153.
3) N-(5-Phospho-D-ribosyl)anthranilate <=> 1-(2-Carboxyphenylamino)-1-deoxy-D-ribulose 5-phosphate (R03509, EC 5.3.1.24). Catalysed by phosphoribosylanthranilate isomerase: Rcas_4413.
4) 1-(2-Carboxyphenylamino)-1-deoxy-D-ribulose 5-phosphate <=> Indoleglycerol phosphate. 1-(2-Carboxyphenylamino)-1-deoxy-D-ribulose 5-phosphate <=> Indoleglycerol phosphate + CO2 + H2O (R03508, EC 4.1.1.48). Catalysed by indole-3-glycerol phosphate synthase: Rcas_2858.
5) Indoleglycerol phosphate <=> L-Tryptophan. L-Serine + Indoleglycerol phosphate <=> L-Tryptophan + D-Glyceraldehyde 3-phosphate + H2O (R02722, EC 4.2.1.20). Catalysed by tryptophan synthase alpha chain: Rcas_1948; tryptophan synthase beta chain: Rcas_2763; tryptophan synthase beta chain: Rcas_2159.

## Shikimate pathway, phosphoenolpyruvate + erythrose-4P => chorismate (module M00022, partly present)
1) Phosphoenolpyruvate + D-Erythrose 4-phosphate => 2-Dehydro-3-deoxy-D-arabino-heptonate 7-phosphate. Phosphoenolpyruvate + D-Erythrose 4-phosphate + H2O <=> 2-Dehydro-3-deoxy-D-arabino-heptonate 7-phosphate + Orthophosphate (R01826, EC 2.5.1.54). Catalysed by 3-deoxy-7-phosphoheptulonate synthase: Rcas_2565; 3-deoxy-7-phosphoheptulonate synthase: Rcas_3120.
2) 2-Dehydro-3-deoxy-D-arabino-heptonate 7-phosphate => 3-Dehydroquinate. 2-Dehydro-3-deoxy-D-arabino-heptonate 7-phosphate <=> 3-Dehydroquinate + Orthophosphate (R03083, EC 4.2.3.4). Catalysed by 3-dehydroquinate synthase: Rcas_0093.
3) 3-Dehydroquinate <=> 3-Dehydroshikimate. 3-Dehydroquinate <=> 3-Dehydroshikimate + H2O (R03084, EC 4.2.1.10). Catalysed by 3-dehydroquinate dehydratase II: Rcas_3731.
4) 3-Dehydroshikimate <=> Shikimate. Reaction R02413. No gene is listed for this step.
5) Shikimate => Shikimate 3-phosphate. ATP + Shikimate <=> ADP + Shikimate 3-phosphate (R02412, EC 2.7.1.71). Catalysed by shikimate kinase: Rcas_0091.
6) Shikimate 3-phosphate <=> 5-O-(1-Carboxyvinyl)-3-phosphoshikimate. Phosphoenolpyruvate + Shikimate 3-phosphate <=> Orthophosphate + 5-O-(1-Carboxyvinyl)-3-phosphoshikimate (R03460, EC 2.5.1.19). Catalysed by 3-phosphoshikimate 1-carboxyvinyltransferase: Rcas_1481.
7) 5-O-(1-Carboxyvinyl)-3-phosphoshikimate => Chorismate. 5-O-(1-Carboxyvinyl)-3-phosphoshikimate <=> Chorismate + Orthophosphate (R01714, EC 4.2.3.5). Catalysed by chorismate synthase: Rcas_3830.

## Phenylalanine biosynthesis, chorismate => phenylpyruvate => phenylalanine (module M00024, partly present)
1) Chorismate <=> Prephenate (R01715, EC 5.4.99.5). Catalysed by chorismate mutase: Rcas_3119.
2) Prephenate => Phenylpyruvate. Prephenate <=> Phenylpyruvate + H2O + CO2 (R01373, EC 4.2.1.51). Catalysed by prephenate dehydratase: Rcas_1552.
3) Phenylpyruvate <=> L-Phenylalanine. L-Phenylalanine + 2-Oxoglutarate <=> Phenylpyruvate + L-Glutamate (R00694, EC 2.6.1.9). Catalysed by histidinol-phosphate aminotransferase: Rcas_0200.

## Tyrosine biosynthesis, chorismate => HPP => tyrosine (module M00025, partly present)
1) Chorismate <=> Prephenate. Reaction R01715 (Rcas_3119), as in step 1 of module M00024.
2) Prephenate <=> 3-(4-Hydroxyphenyl)pyruvate. Prephenate + NAD+ <=> 3-(4-Hydroxyphenyl)pyruvate + CO2 + NADH + H+ (R01728, EC 1.3.1.12). Catalysed by prephenate dehydrogenase: Rcas_2997.
3) 3-(4-Hydroxyphenyl)pyruvate <=> L-Tyrosine. L-Tyrosine + 2-Oxoglutarate <=> 3-(4-Hydroxyphenyl)pyruvate + L-Glutamate (R00734, EC 2.6.1.9). Catalysed by histidinol-phosphate aminotransferase: Rcas_0200.

## Further reactions
- L-Arogenate => L-Phenylalanine. L-Arogenate <=> L-Phenylalanine + H2O + CO2 (R00691, EC 4.2.1.51). Catalysed by prephenate dehydratase: Rcas_1552.
- Indoleglycerol phosphate <=> Indole. Indoleglycerol phosphate <=> Indole + D-Glyceraldehyde 3-phosphate (R02340, EC 4.2.1.20). Catalysed by tryptophan synthase alpha chain: Rcas_1948; tryptophan synthase beta chain: Rcas_2763; tryptophan synthase beta chain: Rcas_2159.
- Indole => L-Tryptophan. L-Serine + Indole <=> L-Tryptophan + H2O (R00674, EC 4.2.1.20). Catalysed by tryptophan synthase alpha chain: Rcas_1948; tryptophan synthase beta chain: Rcas_2763; tryptophan synthase beta chain: Rcas_2159.
- L-Phenylalanine => Phenylpyruvate. L-Phenylalanine + H2O + Oxygen <=> Phenylpyruvate + Ammonia + Hydrogen peroxide (R00689, EC 1.4.3.2). Catalysed by L-amino-acid oxidase: Rcas_1864.
- L-Tyrosine => 3-(4-Hydroxyphenyl)pyruvate. L-Tyrosine + H2O + Oxygen <=> 3-(4-Hydroxyphenyl)pyruvate + Ammonia + Hydrogen peroxide (R00729, EC 1.4.3.2). Catalysed by L-amino-acid oxidase: Rcas_1864.

## Modules complete in this genome
- Tryptophan biosynthesis, chorismate => tryptophan (M00023)
